L-histidine degradation into L-glutamate in Cavenderia fasciculata

Class: Amino-acid degradation. Proteins placed by automatic annotation (unreviewed entries).

Sub-pathway: N-formimidoyl-L-glutamate from L-histidine
Step 1 of 3: histidine ammonia-lyase (EC 4.3.1.3). Genes: hal (DFA_09773, F4Q8K1)
  L-histidine = trans-urocanate + NH4(+) [RHEA:21232]
Step 2 of 3: urocanate hydratase (EC 4.2.1.49). Genes: uroc1 (DFA_04660, F4PQ68)
  4-imidazolone-5-propanoate = trans-urocanate + H2O [RHEA:13101]
Step 3 of 3: imidazolonepropionase (EC 3.5.2.7). Genes: amdhd1 (DFA_03371, F4PHE0)
  4-imidazolone-5-propanoate + H2O = N-formimidoyl-L-glutamate [RHEA:23660]

Not placed at a step:
Other members. Genes: DFA_02269 (F4PYZ7), ftcd (DFA_10621, F4QAQ9)
